Menaquinone biosynthesis in Erwinia typographi

Class: Quinol/quinone metabolism. Proteins placed by automatic annotation (unreviewed entries).

Sub-pathway: menaquinol from 1,4-dihydroxy-2-naphthoate
Step 1 of 2: 1,4-dihydroxy-2-naphthoate polyprenyltransferase (EC 2.5.1.74). Genes: menA (NG99_03870, A0A0A3Z8S9)
  an all-trans-polyprenyl diphosphate + 1,4-dihydroxy-2-naphthoate + H(+) = a 2-demethylmenaquinol + CO2 + diphosphate [RHEA:26478]
Step 2 of 2: demethylmenaquinone methyltransferase (EC 2.1.1.163); 2-methoxy-6-polyprenyl-1,4-benzoquinol methylase (EC 2.1.1.201). Genes: ubiE (NG99_22960, A0A0A3ZPT5)
  a 2-demethylmenaquinol + S-adenosyl-L-methionine = a menaquinol + S-adenosyl-L-homocysteine + H(+) [RHEA:42640]
  a 2-methoxy-6-(all-trans-polyprenyl)benzene-1,4-diol + S-adenosyl-L-methionine = a 5-methoxy-2-methyl-3-(all-trans-polyprenyl)benzene-1,4-diol + S-adenosyl-L-homocysteine + H(+) [RHEA:28286]

Not placed at a step:
Member: o-succinylbenzoate synthase (EC 4.2.1.113). Genes: menC (NG99_15540, A0A0A3YY40)
  (1R,6R)-6-hydroxy-2-succinyl-cyclohexa-2,4-diene-1-carboxylate = 2-succinylbenzoate + H2O [RHEA:10196]
Member: isochorismate synthase (EC 5.4.4.2). Genes: menF (NG99_15560, A0A0A3Z2B9)
  chorismate = isochorismate [RHEA:18985]
Member: 2-succinyl-5-enolpyruvyl-6-hydroxy-3-cyclohexene-1-carboxylic-acid synthase (EC 2.2.1.9). Genes: menD (NG99_15555, A0A0A3YYS8)
  isochorismate + 2-oxoglutarate + H(+) = 5-enolpyruvoyl-6-hydroxy-2-succinyl-cyclohex-3-ene-1-carboxylate + CO2 [RHEA:25593]
Member: 2-succinyl-6-hydroxy-2,4-cyclohexadiene-1-carboxylate synthase (EC 4.2.99.20). Genes: menH (NG99_15550, A0A0A3Z1Y9)
  5-enolpyruvoyl-6-hydroxy-2-succinyl-cyclohex-3-ene-1-carboxylate = (1R,6R)-6-hydroxy-2-succinyl-cyclohexa-2,4-diene-1-carboxylate + pyruvate [RHEA:25597]
Member: 1,4-dihydroxy-2-naphthoyl-CoA synthase (EC 4.1.3.36). Genes: menB (NG99_15545, A0A0A4A1F4)
  2-succinylbenzoyl-CoA + H(+) = 1,4-dihydroxy-2-naphthoyl-CoA + H2O [RHEA:26562]
